# beta-Alanine metabolism - Pygoscelis adeliae (Adelie penguin)
KEGG pathway padl00410
Organism: Pygoscelis adeliae (Adelie penguin) (Eukaryotes > Animals > Birds > other Neoaves)
Projected from a reference pathway through KEGG orthologs, so not all of it need apply to this organism.
Only part of this genome's gene assignments is listed here.
Class: Metabolism > Metabolism of other amino acids

Pyrimidine degradation, uracil => beta-alanine, thymine => 3-aminoisobutanoate (module M00046, complete in this genome)
(1) Uracil <=> 5,6-Dihydrouracil. 5,6-Dihydrouracil + NADP+ <=> Uracil + NADPH + H+ (R00978, EC 1.3.1.2). Catalysed by dihydropyrimidine dehydrogenase (NADP+): DPYD (103925182).
(2) 5,6-Dihydrouracil <=> 3-Ureidopropionate. 5,6-Dihydrouracil + H2O <=> 3-Ureidopropionate (R02269, EC 3.5.2.2). Catalysed by dihydropyrimidinase: DPYS (103916146).
(3) 3-Ureidopropionate <=> beta-Alanine. 3-Ureidopropionate + H2O <=> beta-Alanine + CO2 + Ammonia (R00905, EC 3.5.1.6). Catalysed by beta-ureidopropionase: UPB1 (103922615).
(4) New starting compound: Thymine => (R)-5,6-Dihydrothymine. (R)-5,6-Dihydrothymine + NADP+ <=> Thymine + NADPH + H+ (R01415, EC 1.3.1.2). Catalysed by dihydropyrimidine dehydrogenase (NADP+): DPYD.
(5) (R)-5,6-Dihydrothymine => (R)-3-Ureidoisobutyrate. (R)-5,6-Dihydrothymine + H2O <=> (R)-3-Ureidoisobutyrate (R03055, EC 3.5.2.2). Catalysed by dihydropyrimidinase: DPYS.
(6) (R)-3-Ureidoisobutyrate => (R)-3-Amino-2-methylpropanoate. (R)-3-Ureidoisobutyrate + H2O <=> (R)-3-Amino-2-methylpropanoate + CO2 + Ammonia (R04666, EC 3.5.1.6). Catalysed by beta-ureidopropionase: UPB1.

Malonate semialdehyde pathway, propanoyl-CoA => acetyl-CoA (module M00013, partly present)
(1) Propanoyl-CoA <=> Propenoyl-CoA. Electron-transferring flavoprotein + Propanoyl-CoA <=> Reduced electron-transferring flavoprotein + Propenoyl-CoA (R04432, EC 1.3.8.1). Catalysed by butyryl-CoA dehydrogenase: ACADS (103922688). Alternatively: Propanoyl-CoA + Oxygen <=> Propenoyl-CoA + Hydrogen peroxide (R12356, EC 1.3.3.6). Catalysed by acyl-CoA oxidase: ACOX1 (103917481), ACOX3 (103920941).
(2) Propenoyl-CoA <=> 3-Hydroxypropionyl-CoA. 3-Hydroxypropionyl-CoA <=> Propenoyl-CoA + H2O (R03045, EC 4.2.1.17). Catalysed by enoyl-CoA hydratase: ECHS1 (103924293); enoyl-CoA hydratase / 3-hydroxyacyl-CoA dehydrogenase / 3,2-trans-enoyl-CoA isomerase: EHHADH (103916934); enoyl-CoA hydratase / long-chain 3-hydroxyacyl-CoA dehydrogenase: HADHA (103923913).
(3) 3-Hydroxypropionyl-CoA <=> 3-Hydroxypropanoate. 3-Hydroxypropanoate + CoA <=> 3-Hydroxypropionyl-CoA + H2O (R03158, EC 3.1.2.4). Catalysed by 3-hydroxyisobutyryl-CoA hydrolase: HIBCH (103925484).
(4) 3-Hydroxypropanoate <=> 3-Oxopropanoate. Reaction R01608.
(5) 3-Oxopropanoate => Acetyl-CoA. 3-Oxopropanoate + CoA + NAD+ <=> Acetyl-CoA + CO2 + NADH + H+ (R00705, EC 1.2.1.18, 1.2.1.27). Catalysed by malonate-semialdehyde dehydrogenase (acetylating) / methylmalonate-semialdehyde dehydrogenase: ALDH6A1 (103912957). Alternatively: 3-Oxopropanoate + CoA + NADP+ <=> Acetyl-CoA + CO2 + NADPH + H+ (R00706, EC 1.2.1.18). Catalysed by malonate-semialdehyde dehydrogenase (acetylating) / methylmalonate-semialdehyde dehydrogenase: ALDH6A1.

Further reactions
beta-Alanine <=> 3-Oxopropanoate. beta-Alanine + 2-Oxoglutarate <=> 3-Oxopropanoate + L-Glutamate (R00908, EC 2.6.1.19). Catalysed by 4-aminobutyrate aminotransferase / (S)-3-amino-2-methylpropionate transaminase: ABAT (103917555).
Carnosine => beta-Alanine + L-Histidine. Carnosine + H2O <=> beta-Alanine + L-Histidine (R01166, EC 3.4.13.18, 3.4.13.20). Catalysed by beta-Ala-His dipeptidase: CNDP1 (103924881); cytosolic nonspecific dipeptidase: CNDP2 (103924880).
beta-Alanyl-N(pi)-methyl-L-histidine => beta-Alanine. beta-Alanyl-N(pi)-methyl-L-histidine + H2O <=> beta-Alanine + N(pi)-Methyl-L-histidine (R03288, EC 3.4.13.20). Catalysed by beta-Ala-His dipeptidase: CNDP1.
L-Aspartate => beta-Alanine. L-Aspartate <=> beta-Alanine + CO2 (R00489, EC 4.1.1.11, 4.1.1.15). Catalysed by glutamate decarboxylase: GAD1 (103918195), GAD2 (103921209); sulfinoalanine decarboxylase / aspartate 1-decarboxylase: GADL1 (103917070).
Malonyl-CoA => Acetyl-CoA. Malonyl-CoA <=> Acetyl-CoA + CO2 (R00233, EC 4.1.1.9). Catalysed by malonyl-CoA decarboxylase: MLYCD (103923894).
Spermine => Spermidine + 3-Aminopropanal. Spermine + Oxygen + H2O <=> Spermidine + 3-Aminopropanal + Hydrogen peroxide (R09076, EC 1.5.3.16). Catalysed by spermine oxidase: SMOX (103923498).
3-Aminopropanal => beta-Alanine. 3-Aminopropanal + NAD+ + H2O <=> beta-Alanine + NADH + H+ (R00904, EC 1.2.1.3, 1.2.1.5). Catalysed by aldehyde dehydrogenase (NAD+): 103913706, ALDH2 (103925670); aldehyde dehydrogenase (NAD(P)+): 103923776; aldehyde dehydrogenase family 9 member A1: ALDH9A1 (103914112); aldehyde dehydrogenase family 7 member A1: ALDH7A1 (103914477).
4-Aminobutyraldehyde => 4-Aminobutanoate. 4-Aminobutyraldehyde + NAD+ + H2O <=> 4-Aminobutanoate + NADH + H+ (R02549, EC 1.2.1.3). Catalysed by aldehyde dehydrogenase (NAD+): 103913706, ALDH2; aldehyde dehydrogenase family 9 member A1: ALDH9A1; aldehyde dehydrogenase family 7 member A1: ALDH7A1.
1,3-Diaminopropane => 3-Aminopropanal. 1,3-Diaminopropane + Oxygen + H2O <=> 3-Aminopropanal + Ammonia + Hydrogen peroxide (R03139, EC 1.4.3.21). Catalysed by primary-amine oxidase: 103919117, AOC3 (103919294).

Modules complete in this genome
Pyrimidine degradation, uracil => beta-alanine, thymine => 3-aminoisobutanoate (M00046)
